L-glutamate biosynthesis via GLT pathway in Testicularia cyperi

Class: Amino-acid biosynthesis. Proteins placed by automatic annotation (unreviewed entries).

Sub-pathway: L-glutamate from 2-oxoglutarate and L-glutamine (NAD(+) route)
Step 1 of 1: glutamate synthase (NADH) (EC 1.4.1.14). Genes: BCV70DRAFT_197819 (A0A317Y1X1)
  2 L-glutamate + NAD(+) = L-glutamine + 2-oxoglutarate + NADH + H(+) [RHEA:13753]
